Myo-inositol biosynthesis in Hydatigera taeniaeformis

Class: Polyol metabolism. Proteins placed by automatic annotation (unreviewed entries).

Sub-pathway: myo-inositol from D-glucose 6-phosphate
Step 2 of 2: inositol-phosphate phosphatase (EC 3.1.3.25). Genes: TTAC_LOCUS37 (A0A0R3WHL3)
  a myo-inositol phosphate + H2O = myo-inositol + phosphate [RHEA:24056]
